# Vancomycin resistance - Streptomyces spectabilis
KEGG pathway sspb01502
Organism: Streptomyces spectabilis (Prokaryotes > Bacteria > Actinomycetota > Streptomyces)
Genes are placed on KEGG's reference pathway by orthology. The organism may not use every step.
Class: Human Diseases > Drug resistance: antimicrobial

Interactions and regulation (reference wiring, genes placed by orthology):
Vancomycin is linked to CP982_05210 [vanSAc]/CP982_31345 [vanSAc] (relation type not given).
CP982_05210 [vanSAc]/CP982_31345 [vanSAc] activates CP982_05205 [vanRAc]/CP982_31340 [vanRAc] by phosphorylation.
CP982_05205 [vanRAc]/CP982_31340 [vanRAc] induces expression of vanX group (vanX, CP982_05345 [vanX], CP982_08220 [vanX], CP982_40590 [vanX]), CP982_31325 [vanH], vanA-Sc and CP982_05200 [vanY].

Genes:
CP982_05210: sensor histidine kinase [K18351; EC 2.7.13.3]
CP982_31345: sensor histidine kinase [K18351; EC 2.7.13.3]
CP982_05205: DNA-binding response regulator [K18352]
CP982_31340: DNA-binding response regulator [K18352]
CP982_05345: dipeptidase [K08641; EC 3.4.13.22]
CP982_08220: D-alanyl-D-alanine dipeptidase [K08641; EC 3.4.13.22]
vanX (CP982_31315): D-Ala-D-Ala dipeptidase VanX [K08641; EC 3.4.13.22]
CP982_40590: dipeptidase [K08641; EC 3.4.13.22]
CP982_29720: D-alanine--D-alanine ligase [K01921; EC 6.3.2.4]
alr (CP982_25415): alanine racemase [K01775; EC 5.1.1.1]
CP982_31325: lactate dehydrogenase [K18347; EC 1.1.1.-]
vanA-Sc (CP982_31320): D-alanine--(R)-lactate ligase VanA-Sc [K15739; EC 6.1.2.1]
CP982_12250: UDP-N-acetylmuramoyl-tripeptide--D-alanyl-D-alanine ligase [K01929; EC 6.3.2.10]
CP982_12245: phospho-N-acetylmuramoyl-pentapeptide-transferase [K01000; EC 2.7.8.13]
murG (CP982_12230): undecaprenyldiphospho-muramoylpentapeptide beta-N-acetylglucosaminyltransferase [K02563; EC 2.4.1.227]
CP982_28755: UDP-N-acetylglucosamine--N-acetylmuramyl-(pentapeptide) pyrophosphoryl-undecaprenol N-acetylglucosamine transferase [K02563; EC 2.4.1.227]
CP982_05200: peptidase M15 [K07260; EC 3.4.17.14]
CP982_05195: hypothetical protein [K18353]
CP982_12830: hypothetical protein [K18353]
CP982_13160: hypothetical protein [K18353]
